A KEGG organism pathway
Organism: Burkholderia vietnamiensis G4 (Prokaryotes > Bacteria > Betaproteobacteria > Burkholderia)
Projected from a reference pathway through KEGG orthologs, so not all of it need apply to this organism.

Reaction sequence 1
1) beta-D-Glucose 6-phosphate => D-Glucono-1,5-lactone 6-phosphate. beta-D-Glucose 6-phosphate + NADP+ <=> D-Glucono-1,5-lactone 6-phosphate + NADPH + H+ (R02736, EC 1.1.1.363, 1.1.1.49). Catalysed by glucose-6-phosphate 1-dehydrogenase: Bcep1808_0883, Bcep1808_3601. Alternatively: beta-D-Glucose 6-phosphate + NAD+ <=> D-Glucono-1,5-lactone 6-phosphate + NADH + H+ (R10907, EC 1.1.1.363). Catalysed by glucose-6-phosphate 1-dehydrogenase: Bcep1808_0883, Bcep1808_3601.
2) D-Glucono-1,5-lactone 6-phosphate => 6-Phospho-D-gluconate. D-Glucono-1,5-lactone 6-phosphate + H2O <=> 6-Phospho-D-gluconate (R02035, EC 3.1.1.31). Catalysed by 6-phosphogluconolactonase: Bcep1808_0882; 6-phosphogluconolactonase: Bcep1808_2255, Bcep1808_2411.
3) 6-Phospho-D-gluconate => D-Ribulose 5-phosphate. 6-Phospho-D-gluconate + NADP+ <=> D-Ribulose 5-phosphate + CO2 + NADPH + H+ (R01528, EC 1.1.1.44). Catalysed by 6-phosphogluconate dehydrogenase: Bcep1808_4384. Alternatively: 6-Phospho-D-gluconate + NAD+ <=> D-Ribulose 5-phosphate + CO2 + NADH + H+ (R10221, EC 1.1.1.343). Catalysed by 6-phosphogluconate dehydrogenase: Bcep1808_4384.
4) D-Ribulose 5-phosphate <=> D-Xylulose 5-phosphate (R01529, EC 5.1.3.1). Catalysed by ribulose-phosphate 3-epimerase: Bcep1808_0513.
5) From the product of step 3: D-Ribulose 5-phosphate <=> D-Ribose 5-phosphate. D-Ribose 5-phosphate <=> D-Ribulose 5-phosphate (R01056, EC 5.3.1.6). Catalysed by ribose 5-phosphate isomerase A: Bcep1808_1513.
6) D-Ribose 5-phosphate + D-Xylulose 5-phosphate <=> Sedoheptulose 7-phosphate + D-Glyceraldehyde 3-phosphate. Sedoheptulose 7-phosphate + D-Glyceraldehyde 3-phosphate <=> D-Ribose 5-phosphate + D-Xylulose 5-phosphate (R01641, EC 2.2.1.1). Catalysed by transketolase: Bcep1808_0611.
7) Sedoheptulose 7-phosphate + D-Glyceraldehyde 3-phosphate <=> D-Erythrose 4-phosphate + D-Fructose 6-phosphate (R08575, EC 2.2.1.2). Catalysed by transaldolase: Bcep1808_2425.
8) D-Erythrose 4-phosphate + D-Xylulose 5-phosphate <=> D-Fructose 6-phosphate + D-Glyceraldehyde 3-phosphate. D-Fructose 6-phosphate + D-Glyceraldehyde 3-phosphate <=> D-Erythrose 4-phosphate + D-Xylulose 5-phosphate (R01067, EC 2.2.1.1). Catalysed by transketolase: Bcep1808_0611.
9) D-Fructose 6-phosphate <=> alpha-D-Glucose 6-phosphate. alpha-D-Glucose 6-phosphate <=> D-Fructose 6-phosphate (R13199, EC 5.3.1.9). Catalysed by glucose-6-phosphate isomerase: Bcep1808_1849, Bcep1808_3217.
10) alpha-D-Glucose 6-phosphate <=> beta-D-Glucose 6-phosphate (R02739, EC 5.3.1.9). Catalysed by glucose-6-phosphate isomerase: Bcep1808_1849, Bcep1808_3217.

Reaction sequence 2
1) beta-D-Glucose 6-phosphate => D-Glucono-1,5-lactone 6-phosphate. Reaction R02736 (Bcep1808_0883, Bcep1808_3601), as in step 1 of reaction sequence 1.
2) D-Glucono-1,5-lactone 6-phosphate => 6-Phospho-D-gluconate. Reaction R02035 (Bcep1808_0882, Bcep1808_2255, Bcep1808_2411), as in step 2 of reaction sequence 1.
3) 6-Phospho-D-gluconate => 2-Dehydro-3-deoxy-6-phospho-D-gluconate. 6-Phospho-D-gluconate <=> 2-Dehydro-3-deoxy-6-phospho-D-gluconate + H2O (R02036, EC 4.2.1.12). Catalysed by phosphogluconate dehydratase: Bcep1808_0628.
4) 2-Dehydro-3-deoxy-6-phospho-D-gluconate <=> D-Glyceraldehyde 3-phosphate + Pyruvate (R05605, EC 4.1.2.14). Catalysed by 2-dehydro-3-deoxyphosphogluconate aldolase / (4S)-4-hydroxy-2-oxoglutarate aldolase: Bcep1808_0629.

Reaction sequence 3 (genes listed for only part of it)
1) D-Ribulose 5-phosphate + Formaldehyde <=> D-arabino-Hex-3-ulose 6-phosphate. Reaction R05338. No gene is listed for this step.
2) D-arabino-Hex-3-ulose 6-phosphate <=> D-Fructose 6-phosphate. Reaction R05339. No gene is listed for this step.
3) D-Fructose 6-phosphate => D-Fructose 1,6-bisphosphate. ATP + D-Fructose 6-phosphate <=> ADP + D-Fructose 1,6-bisphosphate (R00756, EC 2.7.1.11). Catalysed by 6-phosphofructokinase 2: Bcep1808_6309.
4) D-Fructose 1,6-bisphosphate <=> D-Glyceraldehyde 3-phosphate. D-Fructose 1,6-bisphosphate <=> Glycerone phosphate + D-Glyceraldehyde 3-phosphate (R01068, EC 4.1.2.13). Catalysed by fructose-bisphosphate aldolase, class II: Bcep1808_2741.

Further reactions
* D-Ribose 5-phosphate <=> 5-Phospho-alpha-D-ribose 1-diphosphate. ATP + D-Ribose 5-phosphate <=> AMP + 5-Phospho-alpha-D-ribose 1-diphosphate (R01049, EC 2.7.6.1). Catalysed by ribose-phosphate pyrophosphokinase: Bcep1808_2907.
* 2-Dehydro-3-deoxy-D-gluconate => 2-Dehydro-3-deoxy-6-phospho-D-gluconate. ATP + 2-Dehydro-3-deoxy-D-gluconate <=> ADP + 2-Dehydro-3-deoxy-6-phospho-D-gluconate (R01541, EC 2.7.1.45). Catalysed by 2-dehydro-3-deoxygluconokinase: Bcep1808_1712, Bcep1808_1677.
* D-Fructose 1,6-bisphosphate => D-Fructose 6-phosphate. D-Fructose 1,6-bisphosphate + H2O <=> D-Fructose 6-phosphate + Orthophosphate (R00762, EC 3.1.3.11). Catalysed by fructose-1,6-bisphosphatase I: Bcep1808_0934.
* alpha-D-Glucose 6-phosphate <=> beta-D-Fructose 6-phosphate (R02740, EC 5.3.1.9). Catalysed by glucose-6-phosphate isomerase: Bcep1808_1849, Bcep1808_3217.
* D-Gluconic acid => 6-Phospho-D-gluconate. ATP + D-Gluconic acid <=> ADP + 6-Phospho-D-gluconate (R01737, EC 2.7.1.12). Catalysed by gluconokinase: Bcep1808_0631.
* D-Gluconic acid <=> 2-Keto-D-gluconic acid. D-Gluconic acid + NADP+ <=> 2-Keto-D-gluconic acid + NADPH + H+ (R01739, EC 1.1.1.215). Catalysed by glyoxylate/hydroxypyruvate/2-ketogluconate reductase: Bcep1808_1675, Bcep1808_1023.
* D-Gluconic acid => 2-Keto-D-gluconic acid. D-Gluconic acid + FAD <=> 2-Keto-D-gluconic acid + FADH2 (R01741, EC 1.1.99.3). Catalysed by gluconate 2-dehydrogenase alpha chain: Bcep1808_4794; gluconate 2-dehydrogenase gamma chain: Bcep1808_4793.
* D-Glucose => D-Glucono-1,5-lactone. D-Glucose + Quinone <=> D-Glucono-1,5-lactone + Hydroquinone (R00305, EC 1.1.5.9). Catalysed by glucose dehydrogenase: Bcep1808_5084.
* D-Ribose <=> D-Ribose 5-phosphate. ATP + D-Ribose <=> ADP + D-Ribose 5-phosphate (R01051, EC 2.7.1.15). Catalysed by ribokinase: Bcep1808_1562, Bcep1808_1423.
* alpha-D-Ribose 1-phosphate <=> D-Ribose 5-phosphate (R01057, EC 5.4.2.2). Catalysed by phosphomannomutase / phosphoglucomutase: Bcep1808_0826, Bcep1808_6499.
* Deoxyribose <=> 2-Deoxy-D-ribose 5-phosphate. 2-Deoxy-D-ribose 5-phosphate + ADP <=> Deoxyribose + ATP (R02750, EC 2.7.1.15). Catalysed by ribokinase: Bcep1808_1562, Bcep1808_1423.

The pathway described above: Pentose phosphate pathway - Burkholderia vietnamiensis G4
KEGG pathway bvi00030
Class: Metabolism > Carbohydrate metabolism

The pentose phosphate pathway is a process of glucose turnover that produces NADPH as reducing equivalents and pentoses as essential parts of nucleotides. There are two different phases in the pathway. One is irreversible oxidative phase in which glucose-6P is converted to ribulose-5P by oxidative decarboxylation, and NADPH is generated. The other is reversible non-oxidative phase in which phosphorylated sugars are interconverted to generate xylulose-5P, ribulose-5P, and ribose-5P. Phosphoribosyl pyrophosphate (PRPP) formed from ribose-5P is an activated compound used in the biosynthesis of histidine and purine/pyrimidine nucleotides. This pathway map also shows the Entner-Doudoroff pathway where 6-P-gluconate is dehydrated and then cleaved into pyruvate and glyceraldehyde-3P.

Modules complete in this genome
* Pentose phosphate pathway (Pentose phosphate cycle) (M00004)
* PRPP biosynthesis, ribose-5P => PRPP (M00005)
* Pentose phosphate pathway, oxidative phase, glucose-6P => ribulose-5P (M00006)
* Pentose phosphate pathway, non-oxidative phase, fructose-6P => ribose-5P (M00007)
* Entner-Doudoroff pathway, glucose-6P => glyceraldehyde-3P + pyruvate (M00008)
